Selenocysteinyl-tRNA(Sec) biosynthesis in Neisseria brasiliensis

Class: Aminoacyl-tRNA biosynthesis. Proteins placed by automatic annotation (unreviewed entries).

Sub-pathway: L-seryl-tRNA(Sec) from L-serine and tRNA(Sec)
Step 1 of 1: serine--tRNA ligase (EC 6.1.1.11). Genes: serS (GJU80_09515, A0A7X2GZ82)
  tRNA(Ser) + L-serine + ATP = L-seryl-tRNA(Ser) + AMP + diphosphate + H(+) [RHEA:12292]
  tRNA(Sec) + L-serine + ATP = L-seryl-tRNA(Sec) + AMP + diphosphate + H(+) [RHEA:42580]
